Ascorbate and aldarate metabolism - Kosakonia radicincitans
KEGG pathway krd00053
Organism: Kosakonia radicincitans (Prokaryotes > Bacteria > Enterobacteria > Kosakonia)
Derived from the reference map by orthology, which does not show that the pathway is active here.
Class: Metabolism > Carbohydrate metabolism

UDP-GlcA/GalA biosynthesis, UDP-Glc => UDP-GlcA => UDP-GalA (module M00999, complete in this genome):
1. UDP-glucose => UDP-glucuronate. UDP-glucose + H2O + 2 NAD+ <=> UDP-glucuronate + 2 NADH + 2 H+ (R00286, EC 1.1.1.22). Catalysed by UDPglucose 6-dehydrogenase: A3780_14900.
2. UDP-glucuronate <=> UDP-D-galacturonate (R01385, EC 5.1.3.6). Catalysed by UDP-glucuronate 4-epimerase: A3780_14895.

Ascorbate degradation, ascorbate => D-xylulose-5P (module M00550, partly present):
1. Ascorbate => L-Ascorbate 6-phosphate. Protein N(pi)-phospho-L-histidine + Ascorbate <=> Protein histidine + L-Ascorbate 6-phosphate (R07671, EC 2.7.1.194). Catalysed by ascorbate PTS system EIIA or EIIAB component: A3780_15980; ascorbate PTS system EIIB component: A3780_15975; ascorbate PTS system EIIC component: A3780_15970.
2. L-Ascorbate 6-phosphate => 3-Dehydro-L-gulonate 6-phosphate. Reaction R07677. No gene is listed for this step.
3. 3-Dehydro-L-gulonate 6-phosphate => L-Xylulose 5-phosphate. 3-Dehydro-L-gulonate 6-phosphate + H+ <=> L-Xylulose 5-phosphate + CO2 (R07125, EC 4.1.1.85). Catalysed by 3-dehydro-L-gulonate-6-phosphate decarboxylase: sgbH (A3780_06150).
4. L-Xylulose 5-phosphate => L-Ribulose 5-phosphate. L-Ribulose 5-phosphate <=> L-Xylulose 5-phosphate (R03244, EC 5.1.3.22). Catalysed by L-ribulose-5-phosphate 3-epimerase: A3780_06155.
5. L-Ribulose 5-phosphate <=> D-Xylulose 5-phosphate (R05850, EC 5.1.3.4). Catalysed by L-ribulose-5-phosphate 4-epimerase: araD (A3780_02580), araD (A3780_06160).

Further reactions:
- D-Glucuronolactone <=> D-Glucarate. D-Glucuronolactone + NAD+ + 2 H2O <=> D-Glucarate + NADH + H+ (R02957, EC 1.2.1.3). Catalysed by aldehyde dehydrogenase (NAD+): A3780_10625, A3780_14545.
- D-Glucarate <=> 5-Dehydro-4-deoxy-D-glucarate. D-Glucarate <=> 5-Dehydro-4-deoxy-D-glucarate + H2O (R02752, EC 4.2.1.40). Catalysed by glucarate dehydratase: gudD (A3780_03375).
- 2,5-Dioxopentanoate <=> 2-Oxoglutarate. 2,5-Dioxopentanoate + NADP+ + H2O <=> 2-Oxoglutarate + NADPH + H+ (R00264, EC 1.2.1.3). Catalysed by aldehyde dehydrogenase (NAD+): A3780_10625, A3780_14545.
- 5-Dehydro-4-deoxy-D-glucarate <=> 2-Hydroxy-3-oxopropanoate + Pyruvate. 5-Dehydro-4-deoxy-D-glucarate <=> Pyruvate + 2-Hydroxy-3-oxopropanoate (R02754, EC 4.1.2.20). Catalysed by 2-dehydro-3-deoxyglucarate aldolase: A3780_21830.
- 2-Hydroxy-3-oxopropanoate + Pyruvate <=> 2-Dehydro-3-deoxy-D-glucarate (R03277, EC 4.1.2.20). Catalysed by 2-dehydro-3-deoxyglucarate aldolase: A3780_21830.
- D-Glucarate <=> 2-Dehydro-3-deoxy-D-glucarate. D-Glucarate <=> 2-Dehydro-3-deoxy-D-glucarate + H2O (R08056, EC 4.2.1.40). Catalysed by glucarate dehydratase: gudD.
- 3-Dehydro-L-gulonate <=> (4R,5S)-4,5,6-Trihydroxy-2,3-dioxohexanoate. 3-Dehydro-L-gulonate + NAD+ <=> (4R,5S)-4,5,6-Trihydroxy-2,3-dioxohexanoate + NADH + H+ (R02637, EC 1.1.1.130). Catalysed by 3-dehydro-L-gulonate 2-dehydrogenase: A3780_06125.
- 3-Dehydro-L-gulonate <=> (4R,5S)-4,5,6-Trihydroxy-2,3-dioxohexanoate. 3-Dehydro-L-gulonate + NADP+ <=> (4R,5S)-4,5,6-Trihydroxy-2,3-dioxohexanoate + NADPH + H+ (R02639, EC 1.1.1.130). Catalysed by 3-dehydro-L-gulonate 2-dehydrogenase: A3780_06125.
- D-Galactarate <=> 5-Dehydro-4-deoxy-D-glucarate. D-Galactarate <=> 5-Dehydro-4-deoxy-D-glucarate + H2O (R05608, EC 4.2.1.42). Catalysed by galactarate dehydratase: garD (A3780_21840); L-talarate/galactarate dehydratase: A3780_11390.
- 3-Dehydro-L-gulonate => 3-Dehydro-L-gulonate 6-phosphate. 3-Dehydro-L-gulonate + ATP <=> 3-Dehydro-L-gulonate 6-phosphate + ADP (R07127, EC 2.7.1.53). Catalysed by L-xylulokinase: A3780_06145.

Compounds on the reference map, across all species:
Pyruvate; 2-Oxoglutarate; UDP-glucose; Ascorbate; GDP-mannose; myo-Inositol; UDP-glucuronate; D-Glucuronate; D-Arabinose; D-Xylulose 5-phosphate; L-Arabinose; D-Galacturonate; 2,5-Dioxopentanoate; L-Arabinonate; D-Tagaturonate; UDP-D-galacturonate; 3-Dehydro-L-gulonate; D-Arabinono-1,4-lactone; 5-Dehydro-4-deoxy-D-glucarate; 2-Dehydro-3-deoxy-L-arabinonate; L-Gulonate; D-Glucarate; D-Arabinonate; D-Galactarate; L-Gulono-1,4-lactone; Monodehydroascorbate; L-Ribulose 5-phosphate; L-Arabinono-1,4-lactone; L-Galactono-1,4-lactone; 2-Hydroxy-3-oxopropanoate; Threonate; L-Galactose; GDP-L-galactose; D-Glucuronolactone; beta-D-Glucuronoside; 3-Dehydro-L-threonate; L-xylo-Hexulonolactone; L-Xylulose 5-phosphate; 2-Dehydro-3-deoxy-D-xylonate; 2-Dehydro-3-deoxy-D-glucarate; 1-Phospho-alpha-D-galacturonate; (4R,5S)-4,5,6-Trihydroxy-2,3-dioxohexanoate; D-Glucuronate 1-phosphate; L-Xylonate; L-Lyxonate; Dehydroascorbate; Dehydro-D-arabinono-1,4-lactone; 3-Dehydro-L-gulonate 6-phosphate; L-Gulose; L-Gulose 1-phosphate; GDP-L-gulose; beta-L-Galactose 1-phosphate; L-Galactonate; L-Ascorbate 6-phosphate; D-Galactaro-1,5-lactone; D-Galactaro-1,4-lactone; L-Galactono-1,5-lactone

Modules complete in this genome:
- UDP-GlcA/GalA biosynthesis, UDP-Glc => UDP-GlcA => UDP-GalA (M00999)

Related pathways:
- Citrate cycle (TCA cycle); Pentose and glucuronate interconversions; Fructose and mannose metabolism; Amino sugar and nucleotide sugar metabolism; Glyoxylate and dicarboxylate metabolism
